A KEGG organism pathway
Organism: Histophilus somni 2336 (Prokaryotes > Bacteria > other Gammaproteobacteria > Histophilus)
The steps and any description are KEGG's general ones. This genome's genes are matched to them by orthology.

[Reaction sequence 1]
(1) L-Serine => O-Acetyl-L-serine. L-Serine + Acetyl-CoA <=> O-Acetyl-L-serine + CoA (R00586, EC 2.3.1.30). Catalysed by serine O-acetyltransferase: HSM_0020.
(2) O-Acetyl-L-serine + Hydrogen sulfide => L-Cysteine. O-Acetyl-L-serine + Hydrogen sulfide <=> L-Cysteine + Acetate (R00897, EC 2.5.1.47). Catalysed by cysteine synthase: HSM_0639.

[Further reactions]
  3'-Phosphoadenylyl sulfate => Adenylyl sulfate. 3'-Phosphoadenylyl sulfate + H2O <=> Adenylyl sulfate + Orthophosphate (R00508, EC 3.1.3.7). Catalysed by 3'(2'), 5'-bisphosphate nucleotidase: HSM_1812.
  O-Succinyl-L-homoserine + Hydrogen sulfide => Succinate + L-Homocysteine. O-Succinyl-L-homoserine + Hydrogen sulfide <=> L-Homocysteine + Succinate (R01288, EC 2.5.1.48). Catalysed by cystathionine gamma-synthase: HSM_0277.
  Thiosulfate => Sulfite. Thiosulfate + Cyanide ion <=> Sulfite + Thiocyanate (R01931, EC 2.8.1.1). Catalysed by thiosulfate sulfurtransferase: HSM_0026.
  Tetrathionate => Thiosulfate. Tetrathionate + 2 e- <=> 2 Thiosulfate (R10150). Catalysed by tetrathionate reductase subunit A: HSM_1375; tetrathionate reductase subunit B: HSM_1377; tetrathionate reductase subunit C: HSM_1376.
  L-Homoserine => O-Succinyl-L-homoserine. Succinyl-CoA + L-Homoserine <=> CoA + O-Succinyl-L-homoserine (R01777, EC 2.3.1.46). Catalysed by homoserine O-acetyltransferase/O-succinyltransferase: HSM_1561.

[Compounds on the reference map, across all species]
Acetate; Succinate; 3'-Phosphoadenylyl sulfate; Adenosine 3',5'-bisphosphate; Sulfate; L-Serine; Acetaldehyde; Sulfur; Sulfite; L-Cysteine; L-Homocysteine; Adenylyl sulfate; Taurine; L-Homoserine; Hydrogen sulfide; Thiosulfate; Methanethiol; Dimethyl sulfide; O-Acetyl-L-serine; O-Succinyl-L-homoserine; Trithionate; Tetrathionate; 2-(Methylthio)ethanesulfonate; S,S-Dimethyl-beta-propiothetin; 3-(Methylthio)propanoate; Dimethyl sulfone; Dimethyl sulfoxide; Methanesulfonic acid; Alkanesulfonate; S-Sulfanylglutathione; Polysulfide; 3-(Methylthio)propanoyl-CoA; 3-(Methylthio)acryloyl-CoA

Name of this pathway: Sulfur metabolism - Histophilus somni 2336
KEGG pathway hsm00920
Class: Metabolism > Energy metabolism

Sulfur is an essential element for life and the metabolism of organic sulfur compounds plays an important role in the global sulfur cycle. Sulfur occurs in various oxidation states ranging from +6 in sulfate to -2 in sulfide (H2S). Sulfate reduction can occur in both an energy consuming assimilatory pathway and an energy producing dissimilatory pathway. The assimilatory pathway, which is found in a wide range of organisms, produces reduced sulfur compounds for the biosynthesis of S-containing amino acids and does not lead to direct excretion of sulfide. In the dissimilatory pathway, which is restricted to obligatory anaerobic bacterial and archaeal lineages, sulfate (or sulfur) is the terminal electron acceptor of the respiratory chain producing large quantities of inorganic sulfide. Both pathways start from the activation of sulfate by reaction with ATP to form adenylyl sulfate (APS). In the assimilatory pathway APS is converted to 3'-phosphoadenylyl sulfate (PAPS) and then reduced to sulfite, and sulfite is further reduced to sulfide by the assimilatory sulfite reductase. In the dissimilatory pathway APS is directly reduced to sulfite, and sulfite is further reduced to sulfide by the dissimilatory sulfite reductase. The capacity for oxidation of sulfur is quite widespread among bacteria and archaea, comprising phototrophs and chemolithoautotrophs. The SOX (sulfur-oxidation) system is a well-known sulfur oxidation pathway and is found in both photosynthetic and non-photosynthetic sulfur-oxidizing bacteria. Green sulfur bacteria and purple sulfur bacteria carry out anoxygenic photosynthesis with reduced sulfur compounds such as sulfide and elemental sulfur, as well as thiosulfate (in some species with the SOX system), as the electron donor for photoautotrophic growth. In some chemolithoautotrophic sulfur oxidizers (such as Thiobacillus denitrificans), it has been suggested that dissimilatory sulfur reduction enzymes operate in the reverse direction, forming a sulfur oxidation pathway from sulfite to APS and then to sulfate.

[Modules complete in this genome]
  Cysteine biosynthesis, serine => cysteine (M00021)
